Organism: Ananas comosus
Source: MapMan bin assignment (PLAZA 5.0)

Genes assigned to this bin (1):
- LOC109722189 (carbamoyl-phosphate synthase large chain, chloroplastic)

MapMan bin: Nucleotide metabolism > pyrimidines > de novo biosynthesis > carbamoyl phosphate synthetase heterodimer > large subunit
Identifier: 6.2.1.1.1
Parent bin: Nucleotide metabolism > pyrimidines > de novo biosynthesis > carbamoyl phosphate synthetase heterodimer
